RNA biosynthesis > transcriptional regulation > transcription factor (TCX/CPP)
Schrenkiella parvula, MapMan bin assignment (PLAZA 5.0)

Identifier: 15.5.9
Parent bin: RNA biosynthesis > transcriptional regulation

Genes assigned to this bin (7):
- Sp2g21840
- Sp3g14520
- Sp3g20475
- Sp3g20480
- Sp3g33400
- Sp7g12900
- Sp7g26940
